Pyrimidine metabolism in Corallococcus coralloides DSM 2259
Subsystem of EMBL GEMs Corallococcus coralloides DSM 2259, a genome-scale metabolic model of Corallococcus coralloides DSM 2259. It holds 5 reactions and 4 genes.
The model file names no subsystems; reactions are grouped by the subsystem or pathway that their identifiers have in BiGG, VMH, KEGG or MetaCyc, so a group may be only a fragment of its pathway.

1. DCMP deaminase (DCMPDA), EC 3.5.4.12
   DCMP + H+ + H2O ⇌ DUMP + Ammonium  (cytosol)
   Genes: WP_014396709.1

2. Pyrimidine-nucleoside phosphorylase (cytosine) (PYNP1), EC 2.4.2.2
   Cytosine + Alpha-D-Ribose 1-phosphate → Cytidine + Phosphate  (cytosol)
   Genes: WP_014398975.1

3. ITP:cytidine 5'-phosphotransferase (ITCY), EC 2.7.1.48
   Cytidine + ITP → CMP + H+ + IDP  (cytosol)
   Genes: WP_014396625.1

4. Pyruvate kinase(5) (PYK5), EC 2.7.1.40
   H+ + IDP + Phosphoenolpyruvate → ITP + Pyruvate  (cytosol)
   Genes: WP_014399696.1

5. Uridine kinase (ITP:Uridine) (URIK3), EC 2.7.1.48
   ITP + Uridine → H+ + IDP + UMP  (cytosol)
   Genes: WP_014396625.1